GMP biosynthesis in Actinomyces radicidentis

Class: Purine metabolism. Proteins placed by automatic annotation (unreviewed entries).

Sub-pathway: GMP from XMP (L-Gln route)
Step 1 of 1: GMP synthase (glutamine-hydrolyzing) (EC 6.3.5.2). Genes: guaA (AXF14_07525, A0A0X8JH84)
  XMP + L-glutamine + ATP + H2O = GMP + L-glutamate + AMP + diphosphate + 2 H(+) [RHEA:11680]
